Glycine biosynthesis in Planococcus citreus

Class: Amino-acid biosynthesis. Proteins placed by automatic annotation (unreviewed entries).

Sub-pathway: glycine from L-serine
Step 1 of 1: glycine hydroxymethyltransferase (EC 2.1.2.1). Genes: glyA (DFR62_0998, A0A497YL24)
  (6R)-5,10-methylene-5,6,7,8-tetrahydrofolate + glycine + H2O = (6S)-5,6,7,8-tetrahydrofolate + L-serine [RHEA:15481]
